Cell division > DNA replication > elongation > DNA polymerase alpha complex > replication fork tethering component POLA2
Oryza sativa Japonica Group, MapMan bin assignment (MapMan store resource 541)

Identifier: 13.1.3.1.2
Parent bin: Cell division > DNA replication > elongation > DNA polymerase alpha complex

Genes assigned to this bin (1):
- LOC4351872 (uncharacterized LOC4351872)
